Organism: Marvinbryantia formatexigens DSM 14469, genome GCF_025148285.1 (Clostridia); 17 of 23 orthologous groups of one pathway present.

- AroG1, 3-deoxy-D-arabino-heptulosonate 7-phosphate (DAHP) synthase (COG0722; EC 2.5.1.54): NQ534_RS21350 (WP_006864274.1, 344 aa)
- AroB, 3-dehydroquinate synthetase (COG0337; EC 4.2.3.4): NQ534_RS19660 (WP_006861044.1, 374 aa)
- AroD, 3-dehydroquinate dehydratase (COG0710; EC 4.2.1.10): NQ534_RS04980 (WP_040782292.1, 255 aa)
- AroE, Shikimate 5-dehydrogenase (COG0169; EC 1.1.1.25): NQ534_RS05040 (WP_040782193.1, 285 aa)
- AroK, Shikimate kinase (COG0703; EC 2.7.1.71): NQ534_RS08875 (WP_040782081.1, 174 aa), NQ534_RS16275 (WP_006864547.1, 168 aa)
- AroA, 5-enolpyruvylshikimate-3-phosphate synthase (COG0128; EC 2.5.1.19): NQ534_RS17855 (WP_006862588.1, 425 aa)
- AroC, Chorismate synthase (COG0082; EC 4.2.3.5): NQ534_RS18760 (WP_006861235.1, 366 aa)
- PheA, Chorismate mutase (COG1605; EC 5.4.99.5): NQ534_RS21175 (WP_006864235.1, 381 aa)
- PheA2, Prephenate dehydratase (COG0077; EC 4.2.1.51): NQ534_RS21175 (WP_006864235.1, 381 aa)
- TyrA, Prephenate dehydrogenase (COG0287; EC 1.3.1.12): NQ534_RS17860 (WP_006862589.1, 366 aa)
- TrpE, Anthranilate/para-aminobenzoate synthases component I (COG0147): NQ534_RS12700 (WP_050778339.1, 541 aa)
- PabA, Anthranilate/para-aminobenzoate synthase component II (glutamine amidotransferase) (COG0512): NQ534_RS12705 (WP_006862979.1, 195 aa)
- TrpD, Anthranilate phosphoribosyltransferase glycosyltransferase domain (COG0547; EC 2.4.2.18): NQ534_RS12710 (WP_006862978.1, 336 aa)
- TrpF, Phosphoribosylanthranilate isomerase (COG0135; EC 5.3.1.24): NQ534_RS12720 (WP_006862976.1, 212 aa)
- TrpC, Indole-3-glycerol phosphate synthase (COG0134; EC 4.1.1.48): NQ534_RS12715 (WP_006862977.1, 312 aa)
- TrpA, Tryptophan synthase alpha chain (COG0159; EC 4.2.1.20): NQ534_RS12730 (WP_006862974.1, 301 aa)
- TrpB, Tryptophan synthase beta chain (COG0133; EC 4.2.1.20): NQ534_RS12725 (WP_040784211.1, 394 aa)
Not found in this genome: AroGA (COG2876), AroG2 (COG3200), AroQ (COG0757), AroK2 (COG1685), AroH (COG4401), TrpB2 (COG1350)

Pathway or system: Aromatic amino acid biosynthesis.
